A KEGG organism pathway
Organism: Sphingobium phenoxybenzoativorans (Prokaryotes > Bacteria > Alphaproteobacteria > Sphingobium)
Derived from the reference map by orthology, which does not show that the pathway is active here.
Only part of this genome's gene assignments is listed here.

Reactions
epsilon-Caprolactone => 6-Hydroxyhexanoic acid. epsilon-Caprolactone + H2O <=> 6-Hydroxyhexanoic acid (R03751, EC 3.1.1.17). Catalysed by gluconolactonase: KFK14_05265, KFK14_06020, KFK14_10935.
5-Carboxy-2-pentenoyl-CoA => (3S)-3-Hydroxyadipyl-CoA. 5-Carboxy-2-pentenoyl-CoA + H2O <=> (3S)-3-Hydroxyadipyl-CoA (R06942, EC 4.2.1.17). Catalysed by enoyl-CoA hydratase: KFK14_05635, KFK14_08350, KFK14_23795; 3-hydroxyacyl-CoA dehydrogenase / enoyl-CoA hydratase / 3-hydroxybutyryl-CoA epimerase: KFK14_16130.
(3S)-3-Hydroxyadipyl-CoA => 3-Oxoadipyl-CoA. (3S)-3-Hydroxyadipyl-CoA + NAD+ <=> 3-Oxoadipyl-CoA + NADH + H+ (R06941, EC 1.1.1.35). Catalysed by 3-hydroxyacyl-CoA dehydrogenase / enoyl-CoA hydratase / 3-hydroxybutyryl-CoA epimerase: KFK14_16130.

This pathway is Caprolactam degradation - Sphingobium phenoxybenzoativorans.
KEGG pathway spph00930
Class: Metabolism > Xenobiotics biodegradation and metabolism
